LPS lipid A biosynthesis in Paenibacillus flagellatus

Class: Bacterial outer membrane biogenesis. Proteins placed by automatic annotation (unreviewed entries).

Member: glucosamine-1-phosphate N-acetyltransferase (EC 2.3.1.157); UDP-N-acetylglucosamine diphosphorylase (EC 2.7.7.23). Genes: glmU (DLM86_30250, A0A2V5KIU6)
  alpha-D-glucosamine 1-phosphate + acetyl-CoA = N-acetyl-alpha-D-glucosamine 1-phosphate + CoA + H(+) [RHEA:13725]
  N-acetyl-alpha-D-glucosamine 1-phosphate + UTP + H(+) = UDP-N-acetyl-alpha-D-glucosamine + diphosphate [RHEA:13509]
